Target: A6KGS0
Organism: Rattus norvegicus (translated from human by orthology)
Identifier: A6KGS0

Regulation collected from pathway and interaction resources:
A0A0G2JSI8 regulates transcription of A6KGS0 [HTRIdb; PMID 20610535]
Myc (Myc proto-oncogene protein) regulates transcription of A6KGS0 [HTRIdb; PMID 18414489]